Adenosylcobalamin biosynthesis in Roseovarius indicus

Class: Cofactor biosynthesis. Proteins placed by automatic annotation (unreviewed entries).

Sub-pathway: cob(II)yrinate a,c-diamide from precorrin-2 (aerobic route)
Step 9 of 10: hydrogenobyrinic acid a,c-diamide synthase (glutamine-hydrolyzing) (EC 6.3.5.9). Genes: cobB (XM52_12595, A0A0T5P8K0)
  hydrogenobyrinate + 2 L-glutamine + 2 ATP + 2 H2O = hydrogenobyrinate a,c-diamide + 2 L-glutamate + 2 ADP + 2 phosphate + 2 H(+) [RHEA:12544]

Sub-pathway: cob(II)yrinate a,c-diamide from sirohydrochlorin (anaerobic route)
Step 6 of 10: cobalt-precorrin-5B (C(1))-methyltransferase (EC 2.1.1.195). Genes: cbiD (XM52_12605, A0A0T5P8B3)
  Co-precorrin-5B + S-adenosyl-L-methionine = Co-precorrin-6A + S-adenosyl-L-homocysteine [RHEA:26285]

Sub-pathway: adenosylcobalamin from cob(II)yrinate a,c-diamide
Step 2 of 7: corrinoid adenosyltransferase (EC 2.5.1.17). Genes: XM52_28740 (A0A0T5NQG1), XM52_11350 (A0A0T5P9A3)
  2 cob(II)yrinate a,c diamide + reduced [electron-transfer flavoprotein] + 2 ATP = 2 adenosylcob(III)yrinate a,c-diamide + 2 triphosphate + oxidized [electron-transfer flavoprotein] + 3 H(+) [RHEA:11528]
  2 cob(II)alamin + reduced [electron-transfer flavoprotein] + 2 ATP = 2 adenosylcob(III)alamin + 2 triphosphate + oxidized [electron-transfer flavoprotein] + 3 H(+) [RHEA:28671]
Step 5 of 7: adenosylcobinamide-phosphate guanylyltransferase (EC 2.7.7.62); adenosylcobinamide kinase (EC 2.7.1.156). Genes: XM52_01535 (A0A0T5PEW2)
  adenosylcob(III)inamide phosphate + GTP + H(+) = adenosylcob(III)inamide-GDP + diphosphate [RHEA:22712]
  adenosylcob(III)inamide + ATP = adenosylcob(III)inamide phosphate + ADP + H(+) [RHEA:15769]
  adenosylcob(III)inamide + GTP = adenosylcob(III)inamide phosphate + GDP + H(+) [RHEA:15765]
Step 7 of 7: adenosylcobinamide-GDP ribazoletransferase (EC 2.7.8.26). Genes: cobS (XM52_04370, A0A0T5PCH6)
  alpha-ribazole + adenosylcob(III)inamide-GDP = adenosylcob(III)alamin + GMP + H(+) [RHEA:16049]
  alpha-ribazole 5'-phosphate + adenosylcob(III)inamide-GDP = adenosylcob(III)alamin 5'-phosphate + GMP + H(+) [RHEA:23560]

Not placed at a step:
Other members. Genes: XM52_26955 (A0A0T5NZ67), XM52_26960 (A0A0T5NZ73), XM52_26970 (A0A0T5NZ98), XM52_26965 (A0A0T5NZC5), XM52_12610 (A0A0T5P800), cobQ (XM52_14945, A0A0T5P8B5), cobD (XM52_11285, A0A0T5P9K2)
